A KEGG organism pathway
Organism: Shewanella dokdonensis (Prokaryotes > Bacteria > other Gammaproteobacteria > Shewanella)
The steps and any description are KEGG's general ones. This genome's genes are matched to them by orthology.

Genes:
KHX94_11215: TolC family protein [K12340]
tolC (KHX94_12360): outer membrane channel protein TolC [K12340]
gspD (KHX94_07970): type II secretion system secretin GspD [K02453]
gspC (KHX94_07975): type II secretion system protein GspC [K02452]
gspF (KHX94_07960): type II secretion system inner membrane protein GspF [K02455]
gspG (KHX94_07955): type II secretion system major pseudopilin GspG [K02456]
gspH (KHX94_07950): type II secretion system minor pseudopilin GspH [K02457]
gspI (KHX94_07945): type II secretion system minor pseudopilin GspI [K02458]
gspJ (KHX94_07940): type II secretion system minor pseudopilin GspJ [K02459]
gspK (KHX94_07935): type II secretion system minor pseudopilin GspK [K02460]
gspL (KHX94_07930): type II secretion system protein GspL [K02461]
KHX94_07925: type II secretion system protein M [K02462]
gspE (KHX94_07965): type II secretion system ATPase GspE [K02454; EC 7.4.2.8]
secD (KHX94_02160): protein translocase subunit SecD [K03072]
secF (KHX94_02155): protein translocase subunit SecF [K03074]
secE (KHX94_07780): preprotein translocase subunit SecE [K03073]
secG (KHX94_04525): preprotein translocase subunit SecG [K03075]
secY (KHX94_07615): preprotein translocase subunit SecY [K03076]
yajC (KHX94_02165): preprotein translocase subunit YajC [K03210]
yidC (KHX94_08655): membrane protein insertase YidC [K03217]
ftsY (KHX94_09825): signal recognition particle-docking protein FtsY [K03110]
secB (KHX94_08915): protein-export chaperone SecB [K03071]
ffh (KHX94_15190): signal recognition particle protein [K03106; EC 3.6.5.4]
tatA (KHX94_10730): Sec-independent protein translocase subunit TatA [K03116]
tatB (KHX94_10725): Sec-independent protein translocase protein TatB [K03117]
tatC (KHX94_10720): twin-arginine translocase subunit TatC [K03118]

The pathway described above: Bacterial secretion system - Shewanella dokdonensis
KEGG pathway sdk03070
Class: Environmental Information Processing > Membrane transport

Gram-negative bacteria secrete a wide range of proteins whose functions include biogenesis of organelles, such as pilli and flagella, nutrient acquisition, virulence, and efflux of drugs and other toxins. Six distinct secretion systems have been shown to mediate protein export through the inner and outer membranes of Gram-negative bacteria. These pathways are highly conserved throughout the Gram-negative bacterial species. In Gram-positive bacteria, secreted proteins are commonly translocated across the single membrane by the Sec pathway or the two-arginine (Tat) pathway.
